EMBL GEMs Bacillus plakortidis DSM 19153: Pyrimidine catabolism
Organism: Bacillus plakortidis DSM 19153
3 reactions and 2 genes.
The model file names no subsystems; reactions are grouped by the subsystem or pathway that their identifiers have in BiGG, VMH, KEGG or MetaCyc, so a group may be only a fragment of its pathway.

1. Dihydropyrimidinase (5,6-dihydrouracil), EC 3.5.2.2
   5,6-dihydrouracil + H2O => H+ + N-Carbamoyl-beta-alanine  (cytosol)

2. B-ureidopropionase, EC 3.5.1.6
   2 H+ + H2O + N-Carbamoyl-beta-alanine => Beta-Alanine + CO2 + Ammonium  (cytosol)
   Genes: WP_055735273.1

3. Dihydrouracil dehydrogenase (NADP), EC 1.3.1.2
   5,6-dihydrouracil + NADP+ <=> H+ + NADPH + Uracil  (cytosol)
   Genes: WP_055735275.1